5-phospho-alpha-D-ribose 1-diphosphate biosynthesis in Pseudodesulfovibrio alkaliphilus

Class: Metabolic intermediate biosynthesis. Proteins placed by automatic annotation (unreviewed entries).

Sub-pathway: 5-phospho-alpha-D-ribose 1-diphosphate from D-ribose 5-phosphate (route I)
Step 1 of 1: ribose-phosphate diphosphokinase (EC 2.7.6.1). Genes: prs (GKC30_09650, A0A7K1KP83)
  D-ribose 5-phosphate + ATP = 5-phospho-alpha-D-ribose 1-diphosphate + AMP + H(+) [RHEA:15609]

Sub-pathway: 5-phospho-alpha-D-ribose 1-diphosphate from D-ribose 5-phosphate (route II)
Step 3 of 3: ribose 1,5-bisphosphate phosphokinase (EC 2.7.4.23). Genes: phnN (GKC30_14550, A0A7K1KSE3)
  alpha-D-ribose 1,5-bisphosphate + ATP = 5-phospho-alpha-D-ribose 1-diphosphate + ADP [RHEA:20109]
